MapMan bin: Coenzyme metabolism > chlorophyll metabolism > chlorophyll catabolism > PAO-phyllobilin pathway
Species: Trifolium pratense
Database: MapMan bin assignment (PLAZA 5.0)
Identifier: 7.13.2.5
Parent bin: Coenzyme metabolism > chlorophyll metabolism > chlorophyll catabolism
Child terms with annotated genes: Coenzyme metabolism > chlorophyll metabolism > chlorophyll catabolism > PAO-phyllobilin pathway > magnesium dechelatase (SGR) (2); Coenzyme metabolism > chlorophyll metabolism > chlorophyll catabolism > PAO-phyllobilin pathway > pheophytin pheophorbide hydrolase (PPH) (2); Coenzyme metabolism > chlorophyll metabolism > chlorophyll catabolism > PAO-phyllobilin pathway > pheophorbide a oxygenase (PAO) (1); Coenzyme metabolism > chlorophyll metabolism > chlorophyll catabolism > PAO-phyllobilin pathway > red chlorophyll catabolite reductase (RCCR) (3)

Coenzyme metabolism > chlorophyll metabolism > chlorophyll catabolism > PAO-phyllobilin pathway > magnesium dechelatase (SGR) (2):
TPR.G6310, TPR.G19566

Coenzyme metabolism > chlorophyll metabolism > chlorophyll catabolism > PAO-phyllobilin pathway > pheophytin pheophorbide hydrolase (PPH) (2):
TPR.G14573, TPR.G975

Coenzyme metabolism > chlorophyll metabolism > chlorophyll catabolism > PAO-phyllobilin pathway > pheophorbide a oxygenase (PAO) (1):
TPR.G36804

Coenzyme metabolism > chlorophyll metabolism > chlorophyll catabolism > PAO-phyllobilin pathway > red chlorophyll catabolite reductase (RCCR) (3):
TPR.G36604, TPR.G22736, TPR.G36603
